Pyridoxal 5'-phosphate salvage in Qipengyuania nanhaisediminis

Class: Cofactor metabolism. Proteins placed by automatic annotation (unreviewed entries).

Sub-pathway: pyridoxal 5'-phosphate from pyridoxine 5'-phosphate
Step 1 of 1: pyridoxal 5'-phosphate synthase (EC 1.4.3.5). Genes: pdxH (SAMN04488060_0603, A0A1I5KYG3)
  pyridoxine 5'-phosphate + O2 = pyridoxal 5'-phosphate + H2O2 [RHEA:15149]
  pyridoxamine 5'-phosphate + O2 + H2O = pyridoxal 5'-phosphate + H2O2 + NH4(+) [RHEA:15817]
